# Cell cycle organisation > mitosis and meiosis > sister chromatid separation > meiosis II spindle orientation

Organism: Setaria viridis
Source: MapMan bin assignment (PLAZA 5.0)

Cell cycle organisation > mitosis and meiosis > sister chromatid separation > meiosis II spindle orientation > regulatory protein (JASON) (2):
LOC117841748, LOC117852200

Identifier: 13.3.4.6
Parent bin: Cell cycle organisation > mitosis and meiosis > sister chromatid separation
Child terms with annotated genes: Cell cycle organisation > mitosis and meiosis > sister chromatid separation > meiosis II spindle orientation > regulatory protein (JASON) (2)
